Organism: Oryza sativa Japonica Group
Source: MapMan bin assignment (MapMan store resource 541)

Genes assigned to this bin (3):
- LOC4323845 (cysteine protease XCP2)
- LOC4330517 (cysteine protease XCP2)
- LOC4337582 (cysteine protease XCP2)

MapMan bin: Multi-process regulation > Programmed Cell Death (PCD) system > vacuole-mediated cell death > cysteine protease (XCP)
Identifier: 27.2.11.4
Parent bin: Multi-process regulation > Programmed Cell Death (PCD) system > vacuole-mediated cell death
